Organism: Priestia veravalensis. Proteins placed by automatic annotation (unreviewed entries).

Sub-pathway: (4-hydroxyphenyl)pyruvate from prephenate (NAD(+) route)
Step 1 of 1: prephenate dehydrogenase (EC 1.3.1.12). Genes: AS180_01415 (A0A0V8JRY2)
  prephenate + NAD(+) = 3-(4-hydroxyphenyl)pyruvate + CO2 + NADH [RHEA:13869]

Pathway: L-tyrosine biosynthesis (amino-acid biosynthesis) in Priestia veravalensis.
